Spermidine biosynthesis in Nocardia yunnanensis

Class: Amine and polyamine biosynthesis. Proteins placed by automatic annotation (unreviewed entries).

Sub-pathway: spermidine from putrescine
Step 1 of 1: spermidine synthase (EC 2.5.1.16). Genes: speD (D7D52_27045, A0A386ZSH5)
  S-adenosyl 3-(methylsulfanyl)propylamine + putrescine = S-methyl-5'-thioadenosine + spermidine + H(+) [RHEA:12721]
